Organism: Elaeis guineensis
Source: MapMan bin assignment (PLAZA 5.0)

Genes assigned to this bin (1):
- p5.00_sc00271_p0040

MapMan bin: Protein modification > phosphorylation > TKL protein kinase superfamily > RLCK-VIII receptor-like protein kinase families > receptor-like protein kinase (RLCK-VIII)
Identifier: 18.4.1.38.1
Parent bin: Protein modification > phosphorylation > TKL protein kinase superfamily > RLCK-VIII receptor-like protein kinase families
